Pathway: Glycerolipid metabolism - Oreochromis aureus (blue tilapia)
KEGG pathway oau00561
Organism: Oreochromis aureus (blue tilapia) (Eukaryotes > Animals > Fishes > other Teleostei)
Genes are placed on KEGG's reference pathway by orthology. The organism may not use every step.
Class: Metabolism > Lipid metabolism

[Triacylglycerol biosynthesis (module M00089, complete in this genome)]
1. sn-Glycerol 3-phosphate => 1-Acyl-sn-glycerol 3-phosphate. sn-Glycerol 3-phosphate + Acyl-CoA <=> 1-Acyl-sn-glycerol 3-phosphate + CoA (R00851, EC 2.3.1.15). Catalysed by glycerol-3-phosphate O-acyltransferase 1/2: gpat2 (116310968), gpam (116327465); glycerol-3-phosphate O-acyltransferase 3/4: agpat9l (116311032), gpat3 (116321554), gpat4 (116322516), 116335698.
2. 1-Acyl-sn-glycerol 3-phosphate => Phosphatidate. Phosphatidate + CoA <=> 1-Acyl-sn-glycerol 3-phosphate + Acyl-CoA (R02241, EC 2.3.1.51). Catalysed by lysophosphatidate acyltransferase: agpat2 (116316188); lysocardiolipin and lysophospholipid acyltransferase: lclat1 (116326047); lysophospholipid acyltransferase 1/2: mboat2b (116312502), mboat1 (116329734), mboat2a (116334729); lysophosphatidic acid acyltransferase / lysophosphatidylinositol acyltransferase: agpat3 (116315524), agpat4 (116322762); lysophosphatidiate acyltransferase: agpat5 (116322761).
3. Phosphatidate => 1,2-Diacyl-sn-glycerol. Phosphatidate + H2O <=> 1,2-Diacyl-sn-glycerol + Orthophosphate (R02239, EC 3.1.3.4). Catalysed by phospholipid phosphatase: plpp1b (116310510), 116310564, 116314746, plpp2b (116317340), ppap2d (116317637), plpp2a (116318021), plpp3 (116331101), plpp1a (116331695); phosphatidate phosphatase LPIN: lpin1b (116309555), lpin1a (116313262), 116315984, lpin2 (116316917), zgc:123305 (116326489); diacylglycerol diphosphate phosphatase / phosphatidate phosphatase: plpp5 (116310999), plpp4 (116318517).
4. 1,2-Diacyl-sn-glycerol => Triacylglycerol. Triacylglycerol + CoA <=> 1,2-Diacyl-sn-glycerol + Acyl-CoA (R02251, EC 2.3.1.20). Catalysed by diacylglycerol O-acyltransferase 1: 116322502, dgat1a (116322667), dgat1b (116331366); diacylglycerol O-acyltransferase 2: dgat2 (116320588), mogat3b (116330302).

[Acylglycerol degradation (module M00098, complete in this genome)]
1. Triacylglycerol => 1,2-Diacyl-sn-glycerol. Triacylglycerol + H2O <=> 1,2-Diacyl-sn-glycerol + Fatty acid (R02250, EC 3.1.1.3). Catalysed by bile salt-stimulated lipase: 116319617, 116319620, 116319658; patatin-like phospholipase domain-containing protein 3: pnpla3 (116316270); patatin-like phospholipase domain-containing protein 2: 116313958, 116314001, pnpla2 (116326215), 116330832; hepatic triacylglycerol lipase: lipca (116334632); endothelial lipase: lipg (116311041).
2. 1,2-Diacyl-sn-glycerol => 1-Acylglycerol. 1,2-Diacyl-sn-glycerol + H2O <=> 1-Acylglycerol + Fatty acid (R02687, EC 3.1.1.3). Catalysed by bile salt-stimulated lipase: 116319617, 116319620, 116319658; patatin-like phospholipase domain-containing protein 3: pnpla3; patatin-like phospholipase domain-containing protein 2: 116313958, 116314001, pnpla2, 116330832; hepatic triacylglycerol lipase: lipca; endothelial lipase: lipg.
3. 1-Acylglycerol => Glycerol. 1-Acylglycerol + H2O <=> Glycerol + Fatty acid (R01351, EC 3.1.1.23). Catalysed by acylglycerol lipase: mgll (116324671); abhydrolase domain-containing protein 16A: abhd16a (116323770).

[Further reactions]
Glycerol => sn-Glycerol 3-phosphate. ATP + Glycerol <=> ADP + sn-Glycerol 3-phosphate (R00847, EC 2.7.1.30). Catalysed by glycerol kinase: 116327086, 116335021.
1-Acylglycerol => 1-Acyl-sn-glycerol 3-phosphate. ATP + 1-Acylglycerol <=> ADP + 1-Acyl-sn-glycerol 3-phosphate (R02757, EC 2.7.1.94). Catalysed by acylglycerol kinase: agk (116309406).
1-Acylglycerol => 1,2-Diacyl-sn-glycerol. Acyl-CoA + 1-Acylglycerol <=> CoA + 1,2-Diacyl-sn-glycerol (R03755, EC 2.3.1.22). Catalysed by 2-acylglycerol O-acyltransferase 2: mogat2 (116320579), mogat3a (116327815); DGAT1/2-independent enzyme synthesizing storage lipids: tmem68 (116326316).
1,2-Diacyl-sn-glycerol => Phosphatidate. ATP + 1,2-Diacyl-sn-glycerol <=> ADP + Phosphatidate (R02240, EC 2.7.1.107). Catalysed by diacylglycerol kinase (ATP): si:dkey-172j4.3 (116310201), dgkh (116310488), dgkaa (116322006), dgki (116325443), dgkg (116326808), 116329687, dgkzb (116329710), dgkab (116329891), dgke (116331482), 116332517, dgkb (116334997), 116335327.
Digalactosyl-diacylglycerol => 1,2-Diacyl-3-beta-D-galactosyl-sn-glycerol. Digalactosyl-diacylglycerol + H2O <=> 1,2-Diacyl-3-beta-D-galactosyl-sn-glycerol + D-Galactose (R04470, EC 3.2.1.22). Catalysed by alpha-galactosidase: gla (116321029).
Triacylglycerol => Fatty acid + 1,2-Diacyl-sn-glycerol. Glycerol + Fatty acid <=> Triacylglycerol (R01350, EC 3.1.1.34). Catalysed by lipoprotein lipase: lpla (116309207), lpl2a (116309219).
1-Acylglycerol => 1,2-Diacyl-sn-glycerol. 2,3-Dehydroacyl-CoA + 1-Acylglycerol <=> CoA + 1,2-Diacyl-sn-glycerol (R03756, EC 2.3.1.22). Catalysed by 2-acylglycerol O-acyltransferase 2: mogat2, mogat3a; DGAT1/2-independent enzyme synthesizing storage lipids: tmem68.
Glycerone => Glycerone phosphate. ATP + Glycerone <=> ADP + Glycerone phosphate (R01011, EC 2.7.1.29). Catalysed by triose/dihydroxyacetone kinase / FAD-AMP lyase (cyclizing): tkfc (116323404).
Glycerol <=> D-Glyceraldehyde. Glycerol + NAD+ <=> D-Glyceraldehyde + NADH + H+ (R01036, EC 1.1.1.21). Catalysed by aldehyde reductase: 116328721, 116328727.
D-Glyceraldehyde <=> D-Glycerate. D-Glyceraldehyde + NAD+ + H2O <=> D-Glycerate + NADH + H+ (R01752, EC 1.2.1.3). Catalysed by aldehyde dehydrogenase (NAD+): 116311445, 116311456, aldh3a2b (116317279), 116318447, aldh16a1 (116324345); aldehyde dehydrogenase family 9 member A1: aldh9a1b (116331995), aldh9a1a.1 (116334433), 116334435, 116334439; aldehyde dehydrogenase family 7 member A1: aldh7a1 (116324600).
D-Glycerate => 2-Phospho-D-glycerate. D-Glycerate + ATP <=> 2-Phospho-D-glycerate + ADP (R08572, EC 2.7.1.165). Catalysed by glycerate 2-kinase: glyctk (116334253).
Glycerol <=> D-Glyceraldehyde. Glycerol + NADP+ <=> D-Glyceraldehyde + NADPH + H+ (R01041, EC 1.1.1.2, 1.1.1.21). Catalysed by alcohol dehydrogenase (NADP+): akr1a1b (116309953), akr1a1a (116332465); aldehyde reductase: 116328721, 116328727.

[Modules complete in this genome]
Acylglycerol degradation (M00098)
Triacylglycerol biosynthesis (M00089)
